# Cell division > DNA replication > telomere replication

Organism: Solanum lycopersicum
Source: MapMan bin assignment (MapMan store resource 539)

Cell division > DNA replication > telomere replication > telomerase ribonucleoprotein complex (3):
LOC101253450, LOC101252841, LOC101244526

Cell division > DNA replication > telomere replication > telomere integrity maintenance complex (3):
- LOC101257187 (CST complex subunit CTC1-like)
- LOC101265674 (CST complex subunit TEN1)
- LOC101249620 (CST complex subunit CTC1-like)

Cell division > DNA replication > telomere replication > telomeric dsDNA-binding protein (10):
- LOC101245372 (uncharacterized LOC101245372)
- LOC101252503 (uncharacterized LOC101252503)
- LOC101268308 (uncharacterized LOC101268308)
- Solyc10g080300
- LOC101255102 (telomere repeat-binding protein 5-like)
- Solyc11g069850
- LOC101255981 (telomere repeat-binding protein 3)
- TBP1 (telomere binding protein)
- Solyc03g121990
- LOC101246932 (telomere repeat-binding protein 5)

Identifier: 13.1.5
Parent bin: Cell division > DNA replication
Child terms with annotated genes: Cell division > DNA replication > telomere replication > telomerase ribonucleoprotein complex (3); Cell division > DNA replication > telomere replication > telomere integrity maintenance complex (3); Cell division > DNA replication > telomere replication > telomeric dsDNA-binding protein (10)
